Organism: Acetoanaerobium sticklandii DSM 519. Proteins placed by automatic annotation (unreviewed entries).

Sub-pathway: 5-aminolevulinate from L-glutamyl-tRNA(Glu)
Step 1 of 2: glutamyl-tRNA reductase (EC 1.2.1.70). Genes: hemA (CLOST_0996, E3PXF4)
  (S)-4-amino-5-oxopentanoate + tRNA(Glu) + NADP(+) = L-glutamyl-tRNA(Glu) + NADPH + H(+) [RHEA:12344]
Step 2 of 2: glutamate-1-semialdehyde 2,1-aminomutase (EC 5.4.3.8). Genes: hemL (CLOST_1001, E3PXF9)
  (S)-4-amino-5-oxopentanoate = 5-aminolevulinate [RHEA:14265]

Sub-pathway: coproporphyrinogen-III from 5-aminolevulinate
Step 1 of 4: porphobilinogen synthase (EC 4.2.1.24). Genes: hemB (CLOST_1000, E3PXF8)
  2 5-aminolevulinate = porphobilinogen + 2 H2O + H(+) [RHEA:24064]
Step 2 of 4: hydroxymethylbilane synthase (EC 2.5.1.61). Genes: hemC (CLOST_0998, E3PXF6)
  4 porphobilinogen + H2O = hydroxymethylbilane + 4 NH4(+) [RHEA:13185]

Pathway: protoporphyrin-IX biosynthesis (porphyrin-containing compound metabolism) in Acetoanaerobium sticklandii DSM 519.
